UDP-alpha-D-glucuronate biosynthesis in Treponema rectale

Class: Nucleotide-sugar biosynthesis. Proteins placed by automatic annotation (unreviewed entries).

Sub-pathway: UDP-alpha-D-glucuronate from UDP-alpha-D-glucose
Step 1 of 1: UDP-glucose 6-dehydrogenase (EC 1.1.1.22). Genes: HNP77_000749 (A0A840SC93)
  UDP-alpha-D-glucose + 2 NAD(+) + H2O = UDP-alpha-D-glucuronate + 2 NADH + 3 H(+) [RHEA:23596]
